A KEGG organism pathway
Organism: Lachnospiraceae bacterium KM106-2 (Prokaryotes > Bacteria > Clostridia > unclassified Lachnospiraceae)
The steps and any description are KEGG's general ones. This genome's genes are matched to them by orthology.

Reaction sequence 1
1) 5-Phospho-alpha-D-ribose 1-diphosphate <=> 1-(5-Phospho-D-ribosyl)-ATP. 1-(5-Phospho-D-ribosyl)-ATP + Diphosphate <=> ATP + 5-Phospho-alpha-D-ribose 1-diphosphate (R01071, EC 2.4.2.17). Catalysed by ATP phosphoribosyltransferase: lbkm_0943; ATP phosphoribosyltransferase regulatory subunit: lbkm_0942.
2) 1-(5-Phospho-D-ribosyl)-ATP => Phosphoribosyl-AMP. 1-(5-Phospho-D-ribosyl)-ATP + H2O <=> Phosphoribosyl-AMP + Diphosphate (R04035, EC 3.6.1.31). Catalysed by phosphoribosyl-AMP cyclohydrolase / phosphoribosyl-ATP pyrophosphohydrolase: lbkm_0947.
3) Phosphoribosyl-AMP => 5-(5-Phospho-D-ribosylaminoformimino)-1-(5-phosphoribosyl)-imidazole-4-carboxamide. Phosphoribosyl-AMP + H2O <=> 5-(5-Phospho-D-ribosylaminoformimino)-1-(5-phosphoribosyl)-imidazole-4-carboxamide (R04037, EC 3.5.4.19). Catalysed by phosphoribosyl-AMP cyclohydrolase / phosphoribosyl-ATP pyrophosphohydrolase: lbkm_0947.
4) 5-(5-Phospho-D-ribosylaminoformimino)-1-(5-phosphoribosyl)-imidazole-4-carboxamide <=> N-(5'-Phospho-D-1'-ribulosylformimino)-5-amino-1-(5''-phospho-D-ribosyl)-4-imidazolecarboxamide (R04640, EC 5.3.1.16). Catalysed by phosphoribosylformimino-5-aminoimidazole carboxamide ribotide isomerase: lbkm_3963, lbkm_0946.
5) N-(5'-Phospho-D-1'-ribulosylformimino)-5-amino-1-(5''-phospho-D-ribosyl)-4-imidazolecarboxamide => D-erythro-1-(Imidazol-4-yl)glycerol 3-phosphate. N-(5'-Phospho-D-1'-ribulosylformimino)-5-amino-1-(5''-phospho-D-ribosyl)-4-imidazolecarboxamide + L-Glutamine <=> D-erythro-1-(Imidazol-4-yl)glycerol 3-phosphate + 1-(5'-Phosphoribosyl)-5-amino-4-imidazolecarboxamide + L-Glutamate (R04558, EC 4.3.2.10). Catalysed by imidazole glycerol-phosphate synthase subunit HisF: lbkm_0719; imidazole glycerol-phosphate synthase subunit HisH: lbkm_0718.
6) D-erythro-1-(Imidazol-4-yl)glycerol 3-phosphate => 3-(Imidazol-4-yl)-2-oxopropyl phosphate. D-erythro-1-(Imidazol-4-yl)glycerol 3-phosphate <=> 3-(Imidazol-4-yl)-2-oxopropyl phosphate + H2O (R03457, EC 4.2.1.19). Catalysed by imidazoleglycerol-phosphate dehydratase: lbkm_0945.
7) 3-(Imidazol-4-yl)-2-oxopropyl phosphate <=> L-Histidinol phosphate. L-Histidinol phosphate + 2-Oxoglutarate <=> 3-(Imidazol-4-yl)-2-oxopropyl phosphate + L-Glutamate (R03243, EC 2.6.1.9). Catalysed by histidinol-phosphate aminotransferase: lbkm_3601, lbkm_3934, lbkm_0093.
8) L-Histidinol phosphate => L-Histidinol. L-Histidinol phosphate + H2O <=> L-Histidinol + Orthophosphate (R03013, EC 3.1.3.15). Catalysed by histidinol-phosphatase (PHP family): lbkm_1122, lbkm_1735, lbkm_2461.
9) L-Histidinol => L-Histidinal. L-Histidinol + NAD+ <=> L-Histidinal + NADH + H+ (R03012, EC 1.1.1.23). Catalysed by histidinol dehydrogenase: lbkm_0944.
10) L-Histidinal => L-Histidine. L-Histidinal + H2O + NAD+ <=> L-Histidine + NADH + H+ (R01163, EC 1.1.1.23). Catalysed by histidinol dehydrogenase: lbkm_0944.

Compounds on the reference map, across all species
L-Glutamate; 2-Oxoglutarate; L-Aspartate; 5-Phospho-alpha-D-ribose 1-diphosphate; L-Histidine; Carnosine; Histamine; N-Formimino-L-glutamate; Urocanate; L-Histidinol; N-Formyl-L-aspartate; N-Formyl-L-glutamate; L-Histidinol phosphate; N(pi)-Methyl-L-histidine; beta-Alanyl-N(pi)-methyl-L-histidine; 3-(Imidazol-4-yl)-2-oxopropyl phosphate; L-Histidinal; 1-(5-Phospho-D-ribosyl)-ATP; Phosphoribosyl-AMP; Imidazole-4-acetate; Imidazol-5-yl-pyruvate; N-Formimino-L-aspartate; 4-Imidazolone-5-propanoate; 1-(5-Phosphoribosyl)imidazole-4-acetate; D-erythro-1-(Imidazol-4-yl)glycerol 3-phosphate; 1-(5'-Phosphoribosyl)-5-amino-4-imidazolecarboxamide; 5-(5-Phospho-D-ribosylaminoformimino)-1-(5-phosphoribosyl)-imidazole-4-carboxamide; N-(5'-Phospho-D-1'-ribulosylformimino)-5-amino-1-(5''-phospho-D-ribosyl)-4-imidazolecarboxamide; N-Methylhistamine; Imidazole-4-acetaldehyde; (1-Ribosylimidazole)-4-acetate; 4-Imidazolone-5-acetate; 4-(beta-Acetylaminoethyl)imidazole; Hydantoin-5-propionate; Imidazole lactate; Ergothioneine; Thiourocanic acid; 4-Oxoglutaramate; Hercynine; Methylimidazole acetaldehyde; Methylimidazoleacetic acid; N-Carbamyl-L-glutamate; Isoglutamine; Formylisoglutamine; Dihydrourocanate; S-(Hercyn-2-yl)-L-cysteine S-oxide; gamma-L-Glutamyl-S-(hercyn-2-yl)-L-cysteine S-oxide

Name of this pathway: Histidine metabolism - Lachnospiraceae bacterium KM106-2
KEGG pathway lbx00340
Class: Metabolism > Amino acid metabolism

Modules complete in this genome
  Histidine biosynthesis, PRPP => histidine (M00026)

Related pathways
  Pentose phosphate pathway; Purine metabolism; Alanine, aspartate and glutamate metabolism
